Starch biosynthesis

Organism: Arachis ipaensis
Source: Plant Reactome R-AIP-1119477; GO: starch biosynthetic process (GO:0019252)

Inferred computationally, by protein orthology, from the curated rice pathway; names of forms and residue numbers follow that pathway's proteins.

Parent pathway: Carbohydrate metabolism; Regulatory network of nutrient accumulation; Root gravitropism

Steps, following the curated links (steps without a link are placed after those that make their inputs):

1. Glucose-6-phosphate isomerase
Inputs: Fru(6)P
Outputs: G6P
Compartment: cytosol
Where:
  Fru(6)P = beta-D-fructofuranose 6-phosphate(2-)
  G6P = alpha-D-glucose 6-phosphate(2-)

2. Phosphoglucomutase
Inputs: G6P
Outputs: G1P
Compartment: cytosol
Catalyst: Homologues of phosphoglucomutase, phosphoglucomutase activity (EC 5.4.2.2)
Where:
  G1P = alpha-D-glucose 1-phosphate(2-)
  Homologues of phosphoglucomutase = any of Araip.V919Q, Araip.E514L
Follows, from another pathway: UTP--glucose-1-phosphate uridylyltransferase (in Galactose degradation II)
Leads to: step 7, step 3
Leads on, in another pathway, to: UTP--glucose-1-phosphate uridylyltransferase (in Galactose degradation II); alpha-D-glucose 6-phosphate <=> fructose-6-phosphate [cytosol] (in Cytosolic glycolysis); UTP--glucose-1-phosphate uridylyltransferase (in Sucrose biosynthesis)

3. Glucose-1-phosphate adenylyltransferase (amyloplast)
Inputs: G1P + ATP + H+
Outputs: PPi + ADP-alpha-D-glucose
Compartment: amyloplast
Catalyst: AGPase-amyloplast-located, glucose-1-phosphate adenylyltransferase activity (EC 2.7.7.27)
Where:
  ADP-alpha-D-glucose = ADP alpha-D-glucoside
  AGPase-amyloplast-located = complex of 2 Ghost homologue of AGPS1, 2 AGPL
  AGPL = any of Homologues of AGPL1, Homologues of AGPL3
  Homologues of AGPL1 = any of Araip.59R5M, Araip.2D5JR
  Homologues of AGPL3 = any of Araip.X5LQU, Araip.KM2FA

4. Starch synthase (amyloplast)
Inputs: ADP-alpha-D-glucose + (1,4-alpha-glycosyl)n
Outputs: (1,4-alpha-glycosyl)n + ADP + H+
Compartment: amyloplast
Catalyst: soluble Starch Synthase (SSs), alpha-1,4-glucan glucosyltransferase (ADP-glucose donor) activity (EC 2.4.1.21)
Where:
  (1,4-alpha-glycosyl)n = (1->4)-alpha-D-glucan
  soluble Starch Synthase (SSs) = any of Homologues of soluble Starch Synthase (SSIII-1), Homologues of soluble Starch Synthase (SSII-1), Araip.HYG6U, Araip.AJZ7U, Homologues of soluble Starch Synthase (SSII-3/SSIIa)
  Homologues of soluble Starch Synthase (SSIII-1) = any of Araip.68K5U, Araip.DDD6V
  Homologues of soluble Starch Synthase (SSII-1) = any of Araip.7YZ85, Araip.MIM63
  Homologues of soluble Starch Synthase (SSII-3/SSIIa) = any of soluble Starch Synthase (SSII-3/SSIIa) (Araip.7YZ85), soluble Starch Synthase (SSII-3/SSIIa) (Araip.MIM63)
Leads to: step 5

5. Amylopectin formation is catalyzed by the starch branching enzyme (SBE), starch de-branching (DBE) enzymes/Isoamylase (ISA), and pullulanase.
Inputs: (1,4-alpha-glycosyl)n
Outputs: amylopectin
Compartment: amyloplast
Catalyst: SBE and DBE enzymes, 1,4-alpha-glucan branching enzyme activity (EC 2.4.1.18)
Where:
  SBE and DBE enzymes = any of Homologues of 1,4-alpha-glucan-branching enzyme (OsBE1), Homologues of SBE1, ISA1 (Araip.Q8QU5)
  Homologues of 1,4-alpha-glucan-branching enzyme (OsBE1) = any of Araip.T0LEM, Araip.EDV8G, Araip.H7WTN
  Homologues of SBE1 = any of SBE1 (Araip.T0LEM), SBE1 (Araip.EDV8G), SBE1 (Araip.H7WTN)

6. Amylose biosynthesis by Granule-Bound Starch Synthase (GBSS)
Inputs: ADP-alpha-D-glucose + (1,4-alpha-glycosyl)n
Outputs: amylose + ADP + H+
Compartment: amyloplast
Catalyst: Homologues of granule-bound starch synthase 1 (GBSSI, or Waxy), alpha-1,4-glucan glucosyltransferase (ADP-glucose donor) activity (EC 2.4.1.21)
Where:
  Homologues of granule-bound starch synthase 1 (GBSSI, or Waxy) = any of granule-bound starch synthase 1 (GBSSI, or Waxy) (Araip.T7YD7), granule-bound starch synthase 1 (GBSSI, or Waxy) (Araip.37A6I)

7. ADP-glucose pyrophosphorylase (AGPase)
Inputs: G1P + H+ + ATP
Outputs: ADP-D-glucose + PPi
Compartment: cytosol
Catalyst: AGPase-cytosolic, glucose-1-phosphate adenylyltransferase activity (EC 2.7.7.27)
Where:
  ADP-D-glucose = ADP alpha-D-glucoside
  AGPase-cytosolic = complex of 2 Homologues of AGPL2, 2 Ghost homologue of AGPS2
  Homologues of AGPL2 = any of Araip.X5LQU, Araip.KM2FA

Participating genes (18): Araip.2D5JR, Araip.37A6I, Araip.59R5M, Araip.68K5U, Araip.7YZ85, Araip.AJZ7U, Araip.DDD6V, Araip.E514L, Araip.EDV8G, Araip.H7WTN, Araip.HYG6U, Araip.KM2FA, Araip.MIM63, Araip.Q8QU5, Araip.T0LEM, Araip.T7YD7, Araip.V919Q, Araip.X5LQU